Nitrogen metabolism - Phyllobacterium zundukense
KEGG pathway pht00910
Organism: Phyllobacterium zundukense (Prokaryotes > Bacteria > Alphaproteobacteria > Phyllobacterium)
Genes are placed on KEGG's reference pathway by orthology. The organism may not use every step.
Class: Metabolism > Energy metabolism

Assimilatory nitrate reduction, nitrate => ammonia (module M00531, complete in this genome):
Step 1: Nitrate <=> Nitrite. Nitrite + Acceptor + H2O <=> Nitrate + Reduced acceptor (R00798, EC 1.7.99.-). Catalysed by assimilatory nitrate reductase catalytic subunit: BLM14_28040.
Step 2: Nitrite => Ammonia. Ammonia + 3 NAD+ + 2 H2O <=> Nitrite + 3 NADH + 3 H+ (R00787, EC 1.7.1.4). Catalysed by nitrite reductase [NAD(P)H] small subunit: BLM14_28045; nitrite reductase [NAD(P)H] large subunit: BLM14_28050. Alternatively: Ammonia + 3 NADP+ + 2 H2O <=> Nitrite + 3 NADPH + 3 H+ (R00789, EC 1.7.1.4). Catalysed by nitrite reductase [NAD(P)H] small subunit: BLM14_28045; nitrite reductase [NAD(P)H] large subunit: BLM14_28050.

Further reactions:
* Ammonia => L-Glutamine. ATP + L-Glutamate + Ammonia <=> ADP + Orthophosphate + L-Glutamine (R00253, EC 6.3.1.2). Catalysed by glutamine synthetase: BLM14_03120, BLM14_08650, BLM14_09365, BLM14_14300, BLM14_24665, BLM14_27120.
* L-Glutamate <=> Ammonia. L-Glutamate + NAD+ + H2O <=> 2-Oxoglutarate + Ammonia + NADH + H+ (R00243, EC 1.4.1.2). Catalysed by glutamate dehydrogenase: BLM14_00125.
* L-Glutamate <=> Ammonia. L-Glutamate + NADP+ + H2O <=> 2-Oxoglutarate + Ammonia + NADPH + H+ (R00248, EC 1.4.1.13). Catalysed by glutamate synthase (NADPH) large chain: BLM14_02925; glutamate synthase (NADPH) small chain: gltD (BLM14_02930).
* L-Glutamine => L-Glutamate. 2 L-Glutamate + NADP+ <=> L-Glutamine + 2-Oxoglutarate + NADPH + H+ (R00114, EC 1.4.1.13). Catalysed by glutamate synthase (NADPH) large chain: BLM14_02925; glutamate synthase (NADPH) small chain: gltD.
* CO2 => HCO3-. HCO3- + H+ <=> CO2 + H2O (R10092, EC 4.2.1.1). Catalysed by carbonic anhydrase: BLM14_00095; carbonic anhydrase: BLM14_10075.
* 2-Nitropropane => Nitrite. Ethylnitronate + Oxygen + Reduced FMN <=> Acetaldehyde + Nitrite + FMN + H2O (R00025, EC 1.13.12.16). Catalysed by nitronate monooxygenase: BLM14_15145.

Other genes on the map:
* BLM14_28065: bicarbonate-binding protein [K15576]
* BLM14_28060: nitrate ABC transporter, permease protein [K15577]
* BLM14_28055: nitrate ABC transporter ATP-binding protein [K15578; EC 7.3.2.4]

Modules complete in this genome:
* Assimilatory nitrate reduction, nitrate => ammonia (M00531)
